Protoporphyrin-IX biosynthesis in Novacetimonas maltaceti

Class: Porphyrin-containing compound metabolism. Proteins placed by automatic annotation (unreviewed entries).

Sub-pathway: 5-aminolevulinate from glycine
Step 1 of 1: 5-aminolevulinate synthase (EC 2.3.1.37). Genes: hemA (KMAL_08650, A0A2S3W3P4)
  succinyl-CoA + glycine + H(+) = 5-aminolevulinate + CO2 + CoA [RHEA:12921]

Sub-pathway: coproporphyrinogen-III from 5-aminolevulinate
Step 1 of 4: porphobilinogen synthase (EC 4.2.1.24). Genes: hemB (KMAL_26820, A0A2S3VYL4)
  2 5-aminolevulinate = porphobilinogen + 2 H2O + H(+) [RHEA:24064]
Step 2 of 4: hydroxymethylbilane synthase (EC 2.5.1.61). Genes: hemC (KMAL_17780, A0A2S3W128)
  4 porphobilinogen + H2O = hydroxymethylbilane + 4 NH4(+) [RHEA:13185]
Step 3 of 4: uroporphyrinogen-III synthase (EC 4.2.1.75). Genes: KMAL_17770 (A0A2S3W181)
  hydroxymethylbilane = uroporphyrinogen III + H2O [RHEA:18965]
Step 4 of 4: uroporphyrinogen decarboxylase (EC 4.1.1.37). Genes: hemE (KMAL_24240, A0A2S3VZE4)
  uroporphyrinogen III + 4 H(+) = coproporphyrinogen III + 4 CO2 [RHEA:19865]

Sub-pathway: protoporphyrinogen-IX from coproporphyrinogen-III (AdoMet route)
Step 1 of 1: coproporphyrinogen dehydrogenase (EC 1.3.98.3). Genes: hemN_2 (KMAL_25290, A0A2S3VZ37)
  coproporphyrinogen III + 2 S-adenosyl-L-methionine = protoporphyrinogen IX + 2 5'-deoxyadenosine + 2 L-methionine + 2 CO2 [RHEA:15425]

Sub-pathway: protoporphyrinogen-IX from coproporphyrinogen-III (O2 route)
Step 1 of 1: coproporphyrinogen oxidase (EC 1.3.3.3). Genes: hemF (KMAL_30300, A0A2S3VXN6)
  coproporphyrinogen III + O2 + 2 H(+) = protoporphyrinogen IX + 2 CO2 + 2 H2O [RHEA:18257]

Sub-pathway: protoporphyrin-IX from protoporphyrinogen-IX
Step 1 of 1. Genes: KMAL_24220 (A0A2S3VZB1)
  protoporphyrinogen IX + 3 A = protoporphyrin IX + 3 AH2 [RHEA:62000]
